Organism: Oryza sativa Japonica Group
Source: MapMan bin assignment (MapMan store resource 541)

Genes assigned to this bin (10):
chrsy.fgenesh.mrna.37, LOC4329678, LOC4330553, LOC4333804, LOC4337190, LOC4345218, LOC4345939, LOC4352132, LOC9267257, LOC9267520

MapMan bin: Solute transport > carrier-mediated transport > anion channel / anion:proton antiporter (CLC)
Identifier: 24.2.15
Parent bin: Solute transport > carrier-mediated transport
